Unassigned in Dorea longicatena ERR1022324
Subsystem of AGORA2 Dorea longicatena ERR1022324, a genome-scale metabolic model of Dorea longicatena ERR1022324, version 2.01. It holds 4 reactions and 4 genes.

reaction | equation | compartment | EC | gene rule | PMID
OAADC: Oxaloacetate Decarboxylase | H+ + Oxaloacetate → CO2 + Pyruvate | cytosol | 1.1.1.38, 1.1.1.40, 4.1.1.-, 4.1.1.3 | ERR1022324.contigs.RAST.CDS.1224 or ERR1022324.contigs.RAST.CDS.1225 | -
r0339: ATP:(R)-Glycerate 3-Phosphotransferase Ec:2.7.1.31 | ATP + D-glycerate → 3-Phospho-D-glycerate + ADP + H+ | cytosol | 2.7.1.31 | ERR1022324.contigs.RAST.CDS.472 | -
r0422: Isocitrate:NADP+ Oxidoreductase (Decarboxylating) Ec:1.1.1.42 | Isocitrate + NADP+ ⇌ oxalatosuccinate(3-) + H+ + NADPH | cytosol | 1.1.1.42 | ERR1022324.contigs.RAST.CDS.232 | -
r0082: Oxalosuccinate:NADP+ Oxidoreductase (Decarboxylating) Ec:1.1.1.42 | oxalatosuccinate(3-) + H+ → 2-Oxoglutarate + CO2 | cytosol | 1.1.1.42 | ERR1022324.contigs.RAST.CDS.232 | -